Organism: Lotus japonicus
Source: PlantRegMap (part 2 of 8)
Method: promoter scan with the factor's binding motif, no further support

Genes with the motif in their promoter, continued:
Lj0g3v0118349, Lj0g3v0118359, Lj0g3v0118379, Lj0g3v0118409, Lj0g3v0118549, Lj0g3v0118629, Lj0g3v0118749, Lj0g3v0118779, Lj0g3v0118899, Lj0g3v0118959, Lj0g3v0119049, Lj0g3v0119129, Lj0g3v0119149, Lj0g3v0119169, Lj0g3v0119209, Lj0g3v0119219, Lj0g3v0119259, Lj0g3v0119329, Lj0g3v0119339, Lj0g3v0119349, Lj0g3v0119389, Lj0g3v0119399, Lj0g3v0119429, Lj0g3v0119499, Lj0g3v0119509,
Lj0g3v0119539, Lj0g3v0119639, Lj0g3v0119889, Lj0g3v0119909, Lj0g3v0119969, Lj0g3v0120049, Lj0g3v0120109, Lj0g3v0120119, Lj0g3v0120129, Lj0g3v0120139, Lj0g3v0120249, Lj0g3v0120299, Lj0g3v0120319, Lj0g3v0120419, Lj0g3v0120459, Lj0g3v0120479, Lj0g3v0120489, Lj0g3v0120519, Lj0g3v0120529, Lj0g3v0120549, Lj0g3v0120589, Lj0g3v0120619, Lj0g3v0120699, Lj0g3v0120709, Lj0g3v0120779,
Lj0g3v0120789, Lj0g3v0120819, Lj0g3v0120839, Lj0g3v0120859, Lj0g3v0120909, Lj0g3v0120919, Lj0g3v0120989, Lj0g3v0121039, Lj0g3v0121099, Lj0g3v0121109, Lj0g3v0121119, Lj0g3v0121149, Lj0g3v0121169, Lj0g3v0121209, Lj0g3v0121269, Lj0g3v0121329, Lj0g3v0121339, Lj0g3v0121349, Lj0g3v0121439, Lj0g3v0121529, Lj0g3v0121569, Lj0g3v0121579, Lj0g3v0121669, Lj0g3v0121739, Lj0g3v0121769,
Lj0g3v0121779, Lj0g3v0121789, Lj0g3v0121849, Lj0g3v0121879, Lj0g3v0121919, Lj0g3v0121939, Lj0g3v0121989, Lj0g3v0122009, Lj0g3v0122129, Lj0g3v0122379, Lj0g3v0122389, Lj0g3v0122399, Lj0g3v0122409, Lj0g3v0122499, Lj0g3v0122569, Lj0g3v0122579, Lj0g3v0122589, Lj0g3v0122729, Lj0g3v0122769, Lj0g3v0122779, Lj0g3v0122949, Lj0g3v0122969, Lj0g3v0122979, Lj0g3v0123069, Lj0g3v0123079,
Lj0g3v0123119, Lj0g3v0123159, Lj0g3v0123189, Lj0g3v0123249, Lj0g3v0123279, Lj0g3v0123329, Lj0g3v0123369, Lj0g3v0123419, Lj0g3v0123459, Lj0g3v0123479, Lj0g3v0123589, Lj0g3v0123599, Lj0g3v0123639, Lj0g3v0123659, Lj0g3v0123689, Lj0g3v0123709, Lj0g3v0123729, Lj0g3v0123939, Lj0g3v0123959, Lj0g3v0123969, Lj0g3v0124079, Lj0g3v0124089, Lj0g3v0124139, Lj0g3v0124149, Lj0g3v0124179,
Lj0g3v0124199, Lj0g3v0124219, Lj0g3v0124279, Lj0g3v0124319, Lj0g3v0124449, Lj0g3v0124469, Lj0g3v0124499, Lj0g3v0124509, Lj0g3v0124529, Lj0g3v0124669, Lj0g3v0124679, Lj0g3v0124689, Lj0g3v0124719, Lj0g3v0124739, Lj0g3v0124809, Lj0g3v0124919, Lj0g3v0124929, Lj0g3v0125049, Lj0g3v0125059, Lj0g3v0125149, Lj0g3v0125169, Lj0g3v0125179, Lj0g3v0125189, Lj0g3v0125199, Lj0g3v0125269,
Lj0g3v0125309, Lj0g3v0125399, Lj0g3v0125409, Lj0g3v0125459, Lj0g3v0125509, Lj0g3v0125519, Lj0g3v0125529, Lj0g3v0125579, Lj0g3v0125589, Lj0g3v0125819, Lj0g3v0125829, Lj0g3v0125869, Lj0g3v0125919, Lj0g3v0125999, Lj0g3v0126009, Lj0g3v0126159, Lj0g3v0126199, Lj0g3v0126249, Lj0g3v0126409, Lj0g3v0126429, Lj0g3v0126439, Lj0g3v0126489, Lj0g3v0126509, Lj0g3v0126539, Lj0g3v0126619,
Lj0g3v0126659, Lj0g3v0126809, Lj0g3v0126849, Lj0g3v0126869, Lj0g3v0126919, Lj0g3v0126999, Lj0g3v0127029, Lj0g3v0127039, Lj0g3v0127079, Lj0g3v0127109, Lj0g3v0127189, Lj0g3v0127199, Lj0g3v0127289, Lj0g3v0127309, Lj0g3v0127349, Lj0g3v0127469, Lj0g3v0127499, Lj0g3v0127559, Lj0g3v0127589, Lj0g3v0127599, Lj0g3v0127659, Lj0g3v0127679, Lj0g3v0127719, Lj0g3v0127739, Lj0g3v0127799,
Lj0g3v0127829, Lj0g3v0127879, Lj0g3v0127899, Lj0g3v0127919, Lj0g3v0128139, Lj0g3v0128149, Lj0g3v0128219, Lj0g3v0128279, Lj0g3v0128329, Lj0g3v0128349, Lj0g3v0128449, Lj0g3v0128559, Lj0g3v0128589, Lj0g3v0128699, Lj0g3v0128749, Lj0g3v0128769, Lj0g3v0128799, Lj0g3v0128809, Lj0g3v0128839, Lj0g3v0128869, Lj0g3v0128909, Lj0g3v0128959, Lj0g3v0128979, Lj0g3v0128989, Lj0g3v0129029,
Lj0g3v0129059, Lj0g3v0129099, Lj0g3v0129139, Lj0g3v0129219, Lj0g3v0129249, Lj0g3v0129299, Lj0g3v0129339, Lj0g3v0129399, Lj0g3v0129409, Lj0g3v0129479, Lj0g3v0129489, Lj0g3v0129519, Lj0g3v0129529, Lj0g3v0129599, Lj0g3v0129739, Lj0g3v0129759, Lj0g3v0129829, Lj0g3v0129869, Lj0g3v0130129, Lj0g3v0130139, Lj0g3v0130149, Lj0g3v0130159, Lj0g3v0130229, Lj0g3v0130239, Lj0g3v0130279,
Lj0g3v0130399, Lj0g3v0130449, Lj0g3v0130459, Lj0g3v0130489, Lj0g3v0130519, Lj0g3v0130609, Lj0g3v0130689, Lj0g3v0130699, Lj0g3v0130709, Lj0g3v0130859, Lj0g3v0130959, Lj0g3v0130979, Lj0g3v0131129, Lj0g3v0131149, Lj0g3v0131189, Lj0g3v0131219, Lj0g3v0131259, Lj0g3v0131299, Lj0g3v0131339, Lj0g3v0131349, Lj0g3v0131389, Lj0g3v0131399, Lj0g3v0131449, Lj0g3v0131459, Lj0g3v0131509,
Lj0g3v0131519, Lj0g3v0131589, Lj0g3v0131649, Lj0g3v0131669, Lj0g3v0131729, Lj0g3v0131759, Lj0g3v0131769, Lj0g3v0131779, Lj0g3v0131849, Lj0g3v0131889, Lj0g3v0131899, Lj0g3v0131909, Lj0g3v0132149, Lj0g3v0132159, Lj0g3v0132189, Lj0g3v0132199, Lj0g3v0132229, Lj0g3v0132279, Lj0g3v0132289, Lj0g3v0132299, Lj0g3v0132359, Lj0g3v0132399, Lj0g3v0132419, Lj0g3v0132469, Lj0g3v0132519,
Lj0g3v0132569, Lj0g3v0132689, Lj0g3v0132699, Lj0g3v0132719, Lj0g3v0132739, Lj0g3v0132749, Lj0g3v0132759, Lj0g3v0132869, Lj0g3v0132919, Lj0g3v0132939, Lj0g3v0132989, Lj0g3v0133049, Lj0g3v0133079, Lj0g3v0133129, Lj0g3v0133169, Lj0g3v0133179, Lj0g3v0133229, Lj0g3v0133249, Lj0g3v0133349, Lj0g3v0133449, Lj0g3v0133519, Lj0g3v0133529, Lj0g3v0133649, Lj0g3v0133759, Lj0g3v0133769,
Lj0g3v0133789, Lj0g3v0133799, Lj0g3v0133889, Lj0g3v0133929, Lj0g3v0134039, Lj0g3v0134079, Lj0g3v0134099, Lj0g3v0134159, Lj0g3v0134179, Lj0g3v0134199, Lj0g3v0134269, Lj0g3v0134299, Lj0g3v0134339, Lj0g3v0134349, Lj0g3v0134459, Lj0g3v0134479, Lj0g3v0134499, Lj0g3v0134509, Lj0g3v0134539, Lj0g3v0134579, Lj0g3v0134639, Lj0g3v0134689, Lj0g3v0134699, Lj0g3v0134739, Lj0g3v0134869,
Lj0g3v0134889, Lj0g3v0134939, Lj0g3v0134949, Lj0g3v0134959, Lj0g3v0134979, Lj0g3v0135069, Lj0g3v0135089, Lj0g3v0135129, Lj0g3v0135139, Lj0g3v0135219, Lj0g3v0135249, Lj0g3v0135309, Lj0g3v0135319, Lj0g3v0135329, Lj0g3v0135339, Lj0g3v0135409, Lj0g3v0135429, Lj0g3v0135459, Lj0g3v0135469, Lj0g3v0135539, Lj0g3v0135549, Lj0g3v0135649, Lj0g3v0135679, Lj0g3v0135769, Lj0g3v0135819,
Lj0g3v0135899, Lj0g3v0135909, Lj0g3v0135969, Lj0g3v0135989, Lj0g3v0135999, Lj0g3v0136039, Lj0g3v0136069, Lj0g3v0136079, Lj0g3v0136149, Lj0g3v0136159, Lj0g3v0136239, Lj0g3v0136249, Lj0g3v0136309, Lj0g3v0136399, Lj0g3v0136409, Lj0g3v0136479, Lj0g3v0136499, Lj0g3v0136649, Lj0g3v0136699, Lj0g3v0136749, Lj0g3v0136759, Lj0g3v0136799, Lj0g3v0136849, Lj0g3v0136859, Lj0g3v0137039,
Lj0g3v0137049, Lj0g3v0137079, Lj0g3v0137119, Lj0g3v0137159, Lj0g3v0137189, Lj0g3v0137229, Lj0g3v0137239, Lj0g3v0137329, Lj0g3v0137399, Lj0g3v0137429, Lj0g3v0137439, Lj0g3v0137529, Lj0g3v0137549, Lj0g3v0137679, Lj0g3v0137709, Lj0g3v0137859, Lj0g3v0137879, Lj0g3v0137899, Lj0g3v0137909, Lj0g3v0138169, Lj0g3v0138199, Lj0g3v0138289, Lj0g3v0138329, Lj0g3v0138399, Lj0g3v0138429,
Lj0g3v0138479, Lj0g3v0138489, Lj0g3v0138519, Lj0g3v0138529, Lj0g3v0138819, Lj0g3v0138859, Lj0g3v0138889, Lj0g3v0138909, Lj0g3v0138919, Lj0g3v0138929, Lj0g3v0138959, Lj0g3v0139009, Lj0g3v0139069, Lj0g3v0139079, Lj0g3v0139089, Lj0g3v0139099, Lj0g3v0139109, Lj0g3v0139119, Lj0g3v0139139, Lj0g3v0139179, Lj0g3v0139259, Lj0g3v0139269, Lj0g3v0139279, Lj0g3v0139349, Lj0g3v0139359,
Lj0g3v0139409, Lj0g3v0139449, Lj0g3v0139459, Lj0g3v0139519, Lj0g3v0139539, Lj0g3v0139639, Lj0g3v0139649, Lj0g3v0139689, Lj0g3v0139699, Lj0g3v0139759, Lj0g3v0139769, Lj0g3v0139779, Lj0g3v0139929, Lj0g3v0139939, Lj0g3v0139969, Lj0g3v0140129, Lj0g3v0140179, Lj0g3v0140219, Lj0g3v0140249, Lj0g3v0140289, Lj0g3v0140319, Lj0g3v0140359, Lj0g3v0140379, Lj0g3v0140429, Lj0g3v0140439,
Lj0g3v0140469, Lj0g3v0140479, Lj0g3v0140529, Lj0g3v0140539, Lj0g3v0140639, Lj0g3v0140649, Lj0g3v0140729, Lj0g3v0140759, Lj0g3v0140779, Lj0g3v0140789, Lj0g3v0140799, Lj0g3v0140859, Lj0g3v0140869, Lj0g3v0140979, Lj0g3v0140979.5, Lj0g3v0141109, Lj0g3v0141119, Lj0g3v0141139, Lj0g3v0141179, Lj0g3v0141189, Lj0g3v0141219, Lj0g3v0141229, Lj0g3v0141239, Lj0g3v0141269, Lj0g3v0141279,
Lj0g3v0141289, Lj0g3v0141349, Lj0g3v0141359, Lj0g3v0141399, Lj0g3v0141449, Lj0g3v0141579, Lj0g3v0141619, Lj0g3v0141639, Lj0g3v0141689, Lj0g3v0141699, Lj0g3v0141929, Lj0g3v0142119, Lj0g3v0142219, Lj0g3v0142239, Lj0g3v0142459, Lj0g3v0142569, Lj0g3v0142609, Lj0g3v0142679, Lj0g3v0142859, Lj0g3v0142869, Lj0g3v0142879, Lj0g3v0142949, Lj0g3v0142989, Lj0g3v0143029, Lj0g3v0143069,
Lj0g3v0143089, Lj0g3v0143209, Lj0g3v0143259, Lj0g3v0143289, Lj0g3v0143439, Lj0g3v0143469, Lj0g3v0143589, Lj0g3v0143599, Lj0g3v0143609, Lj0g3v0143709, Lj0g3v0143719, Lj0g3v0143889, Lj0g3v0143979, Lj0g3v0143989, Lj0g3v0143999, Lj0g3v0144039, Lj0g3v0144159, Lj0g3v0144169, Lj0g3v0144189, Lj0g3v0144449, Lj0g3v0144509, Lj0g3v0144589, Lj0g3v0144609, Lj0g3v0144689, Lj0g3v0144699,
Lj0g3v0144709, Lj0g3v0144719, Lj0g3v0144729, Lj0g3v0144809, Lj0g3v0144819, Lj0g3v0144829, Lj0g3v0144849, Lj0g3v0144869, Lj0g3v0144899, Lj0g3v0145039, Lj0g3v0145249, Lj0g3v0145269, Lj0g3v0145279, Lj0g3v0145329, Lj0g3v0145369, Lj0g3v0145389, Lj0g3v0145419, Lj0g3v0145439, Lj0g3v0145519, Lj0g3v0145589, Lj0g3v0145629, Lj0g3v0145669, Lj0g3v0145699, Lj0g3v0145769, Lj0g3v0145779,
Lj0g3v0145809, Lj0g3v0145929, Lj0g3v0146289, Lj0g3v0146609, Lj0g3v0146709, Lj0g3v0146739, Lj0g3v0146749, Lj0g3v0146759, Lj0g3v0146769, Lj0g3v0146819, Lj0g3v0146869, Lj0g3v0146919, Lj0g3v0146999, Lj0g3v0147069, Lj0g3v0147229, Lj0g3v0147269, Lj0g3v0147309, Lj0g3v0147319, Lj0g3v0147419, Lj0g3v0147439, Lj0g3v0147489, Lj0g3v0147559, Lj0g3v0147629, Lj0g3v0147669, Lj0g3v0147679,
Lj0g3v0147699, Lj0g3v0147829, Lj0g3v0147889, Lj0g3v0147899, Lj0g3v0147909, Lj0g3v0148069, Lj0g3v0148209, Lj0g3v0148279, Lj0g3v0148299, Lj0g3v0148399, Lj0g3v0148439, Lj0g3v0148529, Lj0g3v0148539, Lj0g3v0148579, Lj0g3v0148779, Lj0g3v0148849, Lj0g3v0148899, Lj0g3v0148919, Lj0g3v0148929, Lj0g3v0148969, Lj0g3v0149019, Lj0g3v0149029, Lj0g3v0149059, Lj0g3v0149129, Lj0g3v0149189,
Lj0g3v0149199, Lj0g3v0149209, Lj0g3v0149309, Lj0g3v0149319, Lj0g3v0149419, Lj0g3v0149479, Lj0g3v0149489, Lj0g3v0149499, Lj0g3v0149529, Lj0g3v0149559, Lj0g3v0149579, Lj0g3v0149639, Lj0g3v0149649, Lj0g3v0149699, Lj0g3v0149719, Lj0g3v0149799, Lj0g3v0149869, Lj0g3v0149939, Lj0g3v0149999, Lj0g3v0150069, Lj0g3v0150109, Lj0g3v0150149, Lj0g3v0150209, Lj0g3v0150259, Lj0g3v0150339,
Lj0g3v0150399, Lj0g3v0150459, Lj0g3v0150479, Lj0g3v0150479.2, Lj0g3v0150499, Lj0g3v0150539, Lj0g3v0150599, Lj0g3v0150629, Lj0g3v0150659, Lj0g3v0150749, Lj0g3v0150799, Lj0g3v0150809, Lj0g3v0150869, Lj0g3v0150909, Lj0g3v0150959, Lj0g3v0150979, Lj0g3v0151089, Lj0g3v0151099, Lj0g3v0151179, Lj0g3v0151189, Lj0g3v0151219, Lj0g3v0151319, Lj0g3v0151399, Lj0g3v0151409, Lj0g3v0151459,
Lj0g3v0151469, Lj0g3v0151489, Lj0g3v0151499, Lj0g3v0151509, Lj0g3v0151549, Lj0g3v0151579, Lj0g3v0151609, Lj0g3v0151639, Lj0g3v0151699, Lj0g3v0151719, Lj0g3v0151799, Lj0g3v0151849, Lj0g3v0151939, Lj0g3v0151969, Lj0g3v0152009, Lj0g3v0152099, Lj0g3v0152109, Lj0g3v0152109.3, Lj0g3v0152309, Lj0g3v0152329, Lj0g3v0152339, Lj0g3v0152349, Lj0g3v0152359, Lj0g3v0152379, Lj0g3v0152389,
Lj0g3v0152429, Lj0g3v0152509, Lj0g3v0152589, Lj0g3v0152829, Lj0g3v0152869, Lj0g3v0152899, Lj0g3v0152969, Lj0g3v0152989, Lj0g3v0153069, Lj0g3v0153079, Lj0g3v0153099, Lj0g3v0153109, Lj0g3v0153129, Lj0g3v0153159, Lj0g3v0153229, Lj0g3v0153279, Lj0g3v0153289, Lj0g3v0153379, Lj0g3v0153389, Lj0g3v0153469, Lj0g3v0153539, Lj0g3v0153689, Lj0g3v0153749, Lj0g3v0153909, Lj0g3v0153939,
Lj0g3v0154049, Lj0g3v0154109, Lj0g3v0154119, Lj0g3v0154189, Lj0g3v0154289, Lj0g3v0154369, Lj0g3v0154419, Lj0g3v0154439, Lj0g3v0154469, Lj0g3v0154489, Lj0g3v0154569, Lj0g3v0154579, Lj0g3v0154589, Lj0g3v0154639, Lj0g3v0154679, Lj0g3v0154739, Lj0g3v0154819, Lj0g3v0154849, Lj0g3v0154869, Lj0g3v0154919, Lj0g3v0154929, Lj0g3v0154939, Lj0g3v0154969, Lj0g3v0155009, Lj0g3v0155059,
Lj0g3v0155069, Lj0g3v0155079, Lj0g3v0155099, Lj0g3v0155109, Lj0g3v0155129, Lj0g3v0155169, Lj0g3v0155299, Lj0g3v0155309, Lj0g3v0155319, Lj0g3v0155329, Lj0g3v0155489, Lj0g3v0155499, Lj0g3v0155519, Lj0g3v0155529, Lj0g3v0155559, Lj0g3v0155569, Lj0g3v0155619, Lj0g3v0155709, Lj0g3v0155719, Lj0g3v0155839, Lj0g3v0155889, Lj0g3v0155959, Lj0g3v0155979, Lj0g3v0156029, Lj0g3v0156089,
Lj0g3v0156099, Lj0g3v0156109, Lj0g3v0156149, Lj0g3v0156159, Lj0g3v0156169, Lj0g3v0156269, Lj0g3v0156409, Lj0g3v0156449, Lj0g3v0156459, Lj0g3v0156519, Lj0g3v0156539, Lj0g3v0156549, Lj0g3v0156559, Lj0g3v0156609, Lj0g3v0156619, Lj0g3v0156669, Lj0g3v0156849, Lj0g3v0156859, Lj0g3v0156899, Lj0g3v0157029, Lj0g3v0157039, Lj0g3v0157069, Lj0g3v0157119, Lj0g3v0157129, Lj0g3v0157289,
Lj0g3v0157319, Lj0g3v0157329, Lj0g3v0157349, Lj0g3v0157479, Lj0g3v0157489, Lj0g3v0157709, Lj0g3v0157739, Lj0g3v0157749, Lj0g3v0157799, Lj0g3v0157869, Lj0g3v0158019, Lj0g3v0158029, Lj0g3v0158149, Lj0g3v0158159, Lj0g3v0158179, Lj0g3v0158189, Lj0g3v0158299, Lj0g3v0158309, Lj0g3v0158399, Lj0g3v0158459, Lj0g3v0158549, Lj0g3v0158689, Lj0g3v0158719, Lj0g3v0158739, Lj0g3v0158759,
Lj0g3v0158779, Lj0g3v0158789, Lj0g3v0158809, Lj0g3v0158819, Lj0g3v0158879, Lj0g3v0158909, Lj0g3v0158929, Lj0g3v0158969, Lj0g3v0158979, Lj0g3v0159039, Lj0g3v0159069, Lj0g3v0159139, Lj0g3v0159169, Lj0g3v0159279, Lj0g3v0159369, Lj0g3v0159409, Lj0g3v0159449, Lj0g3v0159459, Lj0g3v0159469, Lj0g3v0159609, Lj0g3v0159759, Lj0g3v0159849, Lj0g3v0159879, Lj0g3v0159889, Lj0g3v0160009,
Lj0g3v0160049, Lj0g3v0160089, Lj0g3v0160139, Lj0g3v0160159, Lj0g3v0160169, Lj0g3v0160199, Lj0g3v0160329, Lj0g3v0160449, Lj0g3v0160469, Lj0g3v0160519, Lj0g3v0160619, Lj0g3v0160709, Lj0g3v0160809, Lj0g3v0160829, Lj0g3v0160879, Lj0g3v0160899, Lj0g3v0160909, Lj0g3v0160929, Lj0g3v0160969, Lj0g3v0160989, Lj0g3v0161009, Lj0g3v0161019, Lj0g3v0161029, Lj0g3v0161099, Lj0g3v0161289,
Lj0g3v0161369, Lj0g3v0161389, Lj0g3v0161489, Lj0g3v0161499, Lj0g3v0161519, Lj0g3v0161529, Lj0g3v0161559, Lj0g3v0161589, Lj0g3v0161669, Lj0g3v0161689, Lj0g3v0161699, Lj0g3v0161869, Lj0g3v0161879, Lj0g3v0162029, Lj0g3v0162089, Lj0g3v0162099, Lj0g3v0162109, Lj0g3v0162139, Lj0g3v0162359, Lj0g3v0162369, Lj0g3v0162389, Lj0g3v0162469, Lj0g3v0162539, Lj0g3v0162559, Lj0g3v0162599,
Lj0g3v0162649, Lj0g3v0162659, Lj0g3v0162669, Lj0g3v0162719, Lj0g3v0162729, Lj0g3v0162759, Lj0g3v0162909, Lj0g3v0162929, Lj0g3v0163009, Lj0g3v0163029, Lj0g3v0163039, Lj0g3v0163049, Lj0g3v0163129, Lj0g3v0163159, Lj0g3v0163249, Lj0g3v0163259, Lj0g3v0163279, Lj0g3v0163299, Lj0g3v0163329, Lj0g3v0163479, Lj0g3v0163539, Lj0g3v0163549, Lj0g3v0163579, Lj0g3v0163619, Lj0g3v0163839,
Lj0g3v0163869, Lj0g3v0163929, Lj0g3v0163939, Lj0g3v0164079, Lj0g3v0164089, Lj0g3v0164109, Lj0g3v0164159, Lj0g3v0164169, Lj0g3v0164239, Lj0g3v0164259, Lj0g3v0164279, Lj0g3v0164299, Lj0g3v0164309, Lj0g3v0164329, Lj0g3v0164549, Lj0g3v0164719, Lj0g3v0164729, Lj0g3v0164929, Lj0g3v0164939, Lj0g3v0164969, Lj0g3v0164979, Lj0g3v0165049, Lj0g3v0165059, Lj0g3v0165079, Lj0g3v0165289,
Lj0g3v0165309, Lj0g3v0165319, Lj0g3v0165369, Lj0g3v0165399, Lj0g3v0165469, Lj0g3v0165479, Lj0g3v0165489, Lj0g3v0165519, Lj0g3v0165569, Lj0g3v0165599, Lj0g3v0165609, Lj0g3v0165709, Lj0g3v0165729, Lj0g3v0165839, Lj0g3v0165849, Lj0g3v0166009, Lj0g3v0166049, Lj0g3v0166059, Lj0g3v0166089, Lj0g3v0166139, Lj0g3v0166169, Lj0g3v0166319, Lj0g3v0166419, Lj0g3v0166479, Lj0g3v0166569,
Lj0g3v0166599, Lj0g3v0166619, Lj0g3v0166649, Lj0g3v0166859, Lj0g3v0166869, Lj0g3v0166909, Lj0g3v0166919, Lj0g3v0166959, Lj0g3v0167119, Lj0g3v0167209, Lj0g3v0167219, Lj0g3v0167259, Lj0g3v0167329, Lj0g3v0167389, Lj0g3v0167459, Lj0g3v0167529, Lj0g3v0167569, Lj0g3v0167649, Lj0g3v0167729, Lj0g3v0167739, Lj0g3v0167749, Lj0g3v0167769, Lj0g3v0167779, Lj0g3v0167809, Lj0g3v0167939,
Lj0g3v0168189, Lj0g3v0168219, Lj0g3v0168249, Lj0g3v0168299, Lj0g3v0168339, Lj0g3v0168349, Lj0g3v0168489, Lj0g3v0168509, Lj0g3v0168659, Lj0g3v0168709, Lj0g3v0168799, Lj0g3v0168809, Lj0g3v0168829, Lj0g3v0168849, Lj0g3v0168899, Lj0g3v0168939, Lj0g3v0168969, Lj0g3v0168999, Lj0g3v0169039, Lj0g3v0169099, Lj0g3v0169249, Lj0g3v0169259, Lj0g3v0169279, Lj0g3v0169669, Lj0g3v0169719,
Lj0g3v0169739, Lj0g3v0169759, Lj0g3v0169779, Lj0g3v0169859, Lj0g3v0169919, Lj0g3v0169969, Lj0g3v0170009, Lj0g3v0170049, Lj0g3v0170059, Lj0g3v0170079, Lj0g3v0170119, Lj0g3v0170289, Lj0g3v0170379, Lj0g3v0170389, Lj0g3v0170419, Lj0g3v0170439, Lj0g3v0170449, Lj0g3v0170479, Lj0g3v0170489, Lj0g3v0170629, Lj0g3v0170679, Lj0g3v0170709, Lj0g3v0170759, Lj0g3v0170799, Lj0g3v0170869,
Lj0g3v0170899, Lj0g3v0170929, Lj0g3v0171059, Lj0g3v0171149, Lj0g3v0171229, Lj0g3v0171239, Lj0g3v0171269, Lj0g3v0171279, Lj0g3v0171309, Lj0g3v0171379, Lj0g3v0171409, Lj0g3v0171429, Lj0g3v0171459, Lj0g3v0171469, Lj0g3v0171539, Lj0g3v0171559, Lj0g3v0171589, Lj0g3v0171609, Lj0g3v0171639, Lj0g3v0171659, Lj0g3v0171749, Lj0g3v0171789, Lj0g3v0171839, Lj0g3v0171849, Lj0g3v0171899,
Lj0g3v0172009, Lj0g3v0172079, Lj0g3v0172239, Lj0g3v0172249, Lj0g3v0172279, Lj0g3v0172339, Lj0g3v0172519, Lj0g3v0172569, Lj0g3v0172579, Lj0g3v0172649, Lj0g3v0172699, Lj0g3v0172739, Lj0g3v0172779, Lj0g3v0172839, Lj0g3v0173019, Lj0g3v0173039, Lj0g3v0173049, Lj0g3v0173139, Lj0g3v0173149, Lj0g3v0173239, Lj0g3v0173379, Lj0g3v0173419, Lj0g3v0173459, Lj0g3v0173539, Lj0g3v0173579,
Lj0g3v0173599, Lj0g3v0173669, Lj0g3v0173679, Lj0g3v0173839, Lj0g3v0173929, Lj0g3v0173939, Lj0g3v0174019, Lj0g3v0174029, Lj0g3v0174119, Lj0g3v0174139, Lj0g3v0174189, Lj0g3v0174279, Lj0g3v0174289, Lj0g3v0174309, Lj0g3v0174339, Lj0g3v0174419, Lj0g3v0174509, Lj0g3v0174649, Lj0g3v0174809, Lj0g3v0174819, Lj0g3v0174879, Lj0g3v0174889, Lj0g3v0174989, Lj0g3v0175009, Lj0g3v0175019,
Lj0g3v0175079, Lj0g3v0175159, Lj0g3v0175179, Lj0g3v0175259, Lj0g3v0175589, Lj0g3v0175689, Lj0g3v0175759, Lj0g3v0175779, Lj0g3v0175829, Lj0g3v0176029, Lj0g3v0176049, Lj0g3v0176059, Lj0g3v0176129, Lj0g3v0176139, Lj0g3v0176429, Lj0g3v0176469, Lj0g3v0176479, Lj0g3v0176559, Lj0g3v0176579, Lj0g3v0176589, Lj0g3v0176619, Lj0g3v0176639, Lj0g3v0176659, Lj0g3v0176689, Lj0g3v0176709,
Lj0g3v0176749, Lj0g3v0176789, Lj0g3v0176849, Lj0g3v0176869, Lj0g3v0176919, Lj0g3v0176949, Lj0g3v0176979, Lj0g3v0176989, Lj0g3v0176999, Lj0g3v0177009, Lj0g3v0177019, Lj0g3v0177029, Lj0g3v0177109, Lj0g3v0177119, Lj0g3v0177159, Lj0g3v0177199, Lj0g3v0177219, Lj0g3v0177269, Lj0g3v0177279, Lj0g3v0177469, Lj0g3v0177489, Lj0g3v0177679, Lj0g3v0177699, Lj0g3v0177709, Lj0g3v0177909,
Lj0g3v0177919, Lj0g3v0177949, Lj0g3v0178059, Lj0g3v0178079, Lj0g3v0178099, Lj0g3v0178239, Lj0g3v0178259, Lj0g3v0178299, Lj0g3v0178309, Lj0g3v0178449, Lj0g3v0178619, Lj0g3v0178669, Lj0g3v0178729, Lj0g3v0178759, Lj0g3v0178829, Lj0g3v0178839, Lj0g3v0178879, Lj0g3v0178899, Lj0g3v0178959, Lj0g3v0178979, Lj0g3v0178999, Lj0g3v0179029, Lj0g3v0179049, Lj0g3v0179179, Lj0g3v0179249,
Lj0g3v0179329, Lj0g3v0179449, Lj0g3v0179459, Lj0g3v0179699, Lj0g3v0179739, Lj0g3v0179769, Lj0g3v0179839, Lj0g3v0179849, Lj0g3v0179889, Lj0g3v0179899, Lj0g3v0179929, Lj0g3v0180039, Lj0g3v0180059, Lj0g3v0180069, Lj0g3v0180149, Lj0g3v0180419, Lj0g3v0180539, Lj0g3v0180569, Lj0g3v0180689, Lj0g3v0180799, Lj0g3v0180809, Lj0g3v0180819, Lj0g3v0181069, Lj0g3v0181109, Lj0g3v0181119,
Lj0g3v0181139, Lj0g3v0181189, Lj0g3v0181379, Lj0g3v0181419, Lj0g3v0181429, Lj0g3v0181439, Lj0g3v0181469, Lj0g3v0181549, Lj0g3v0181559, Lj0g3v0181569, Lj0g3v0181619, Lj0g3v0181639, Lj0g3v0181849, Lj0g3v0181929, Lj0g3v0181939, Lj0g3v0181959, Lj0g3v0182019, Lj0g3v0182049, Lj0g3v0182069, Lj0g3v0182089, Lj0g3v0182099, Lj0g3v0182209, Lj0g3v0182269, Lj0g3v0182289, Lj0g3v0182379,
Lj0g3v0183519, Lj0g3v0183559, Lj0g3v0183579, Lj0g3v0183589, Lj0g3v0183599, Lj0g3v0183639, Lj0g3v0183659, Lj0g3v0183789, Lj0g3v0183859, Lj0g3v0184039, Lj0g3v0184049, Lj0g3v0184059, Lj0g3v0184069, Lj0g3v0184079, Lj0g3v0184089, Lj0g3v0184279, Lj0g3v0184299, Lj0g3v0184409, Lj0g3v0184459, Lj0g3v0184489, Lj0g3v0184499, Lj0g3v0184539, Lj0g3v0184549, Lj0g3v0184569, Lj0g3v0184679,
Lj0g3v0184699, Lj0g3v0184739, Lj0g3v0184749, Lj0g3v0184779, Lj0g3v0185059, Lj0g3v0185099, Lj0g3v0185179, Lj0g3v0185229, Lj0g3v0185299, Lj0g3v0185329, Lj0g3v0185349, Lj0g3v0185399, Lj0g3v0185409, Lj0g3v0185639, Lj0g3v0185659, Lj0g3v0185709, Lj0g3v0185749, Lj0g3v0185839, Lj0g3v0185859, Lj0g3v0185879, Lj0g3v0185889, Lj0g3v0185909, Lj0g3v0185959, Lj0g3v0186069, Lj0g3v0186119,
Lj0g3v0186159, Lj0g3v0186209, Lj0g3v0186289, Lj0g3v0186309, Lj0g3v0186359, Lj0g3v0186369, Lj0g3v0186489, Lj0g3v0186519, Lj0g3v0186609, Lj0g3v0186639, Lj0g3v0186719, Lj0g3v0186749, Lj0g3v0186799, Lj0g3v0186849, Lj0g3v0186889, Lj0g3v0186899, Lj0g3v0186909, Lj0g3v0186919, Lj0g3v0187039, Lj0g3v0187089, Lj0g3v0187139, Lj0g3v0187169, Lj0g3v0187299, Lj0g3v0187329, Lj0g3v0187529,
Lj0g3v0187609, Lj0g3v0187639, Lj0g3v0187649, Lj0g3v0187709, Lj0g3v0187719, Lj0g3v0187809, Lj0g3v0187969, Lj0g3v0188009, Lj0g3v0188029, Lj0g3v0188049, Lj0g3v0188059, Lj0g3v0188119, Lj0g3v0188149, Lj0g3v0188239, Lj0g3v0188329, Lj0g3v0188379, Lj0g3v0188449, Lj0g3v0188479, Lj0g3v0188489, Lj0g3v0188529, Lj0g3v0188629, Lj0g3v0188649, Lj0g3v0188669, Lj0g3v0188699, Lj0g3v0188759,
Lj0g3v0188799, Lj0g3v0188899, Lj0g3v0188979, Lj0g3v0189019, Lj0g3v0189039, Lj0g3v0189069, Lj0g3v0189079, Lj0g3v0189149, Lj0g3v0189189, Lj0g3v0189199, Lj0g3v0189439, Lj0g3v0189629, Lj0g3v0189669, Lj0g3v0189689, Lj0g3v0189959, Lj0g3v0189989, Lj0g3v0190039, Lj0g3v0190209, Lj0g3v0190239, Lj0g3v0190389, Lj0g3v0190409, Lj0g3v0190479, Lj0g3v0190719, Lj0g3v0191139, Lj0g3v0191379,
Lj0g3v0191449, Lj0g3v0191539, Lj0g3v0191559, Lj0g3v0191589, Lj0g3v0191609, Lj0g3v0191709, Lj0g3v0191819, Lj0g3v0191879, Lj0g3v0191909, Lj0g3v0192019, Lj0g3v0192029, Lj0g3v0192069, Lj0g3v0192169, Lj0g3v0192299, Lj0g3v0192309, Lj0g3v0192529, Lj0g3v0192539, Lj0g3v0192569, Lj0g3v0192649, Lj0g3v0192669, Lj0g3v0192749, Lj0g3v0192759, Lj0g3v0192769, Lj0g3v0192879, Lj0g3v0192919,
Lj0g3v0193039, Lj0g3v0193089, Lj0g3v0193109, Lj0g3v0193139, Lj0g3v0193179, Lj0g3v0193239, Lj0g3v0193269, Lj0g3v0193279, Lj0g3v0193309, Lj0g3v0193419, Lj0g3v0193509, Lj0g3v0193519, Lj0g3v0193579, Lj0g3v0193619, Lj0g3v0193699, Lj0g3v0193799, Lj0g3v0193849, Lj0g3v0193859, Lj0g3v0193899, Lj0g3v0193949, Lj0g3v0193969, Lj0g3v0193979, Lj0g3v0194029, Lj0g3v0194049, Lj0g3v0194109,
Lj0g3v0194119, Lj0g3v0194149, Lj0g3v0194159, Lj0g3v0194219, Lj0g3v0194299, Lj0g3v0194339, Lj0g3v0194389, Lj0g3v0194409, Lj0g3v0194439, Lj0g3v0194469, Lj0g3v0194639, Lj0g3v0194659, Lj0g3v0194789, Lj0g3v0194809, Lj0g3v0194859, Lj0g3v0194869, Lj0g3v0194879, Lj0g3v0194889, Lj0g3v0195049, Lj0g3v0195169, Lj0g3v0195179, Lj0g3v0195249, Lj0g3v0195259, Lj0g3v0195269, Lj0g3v0195349,
Lj0g3v0195369, Lj0g3v0195519, Lj0g3v0195819, Lj0g3v0195949, Lj0g3v0195959, Lj0g3v0195979, Lj0g3v0196009, Lj0g3v0196039, Lj0g3v0196219, Lj0g3v0196349, Lj0g3v0196359, Lj0g3v0196499, Lj0g3v0196559, Lj0g3v0196579, Lj0g3v0196589, Lj0g3v0196599, Lj0g3v0196639, Lj0g3v0196689, Lj0g3v0196729, Lj0g3v0197169, Lj0g3v0197289, Lj0g3v0197629, Lj0g3v0197649, Lj0g3v0197709, Lj0g3v0197859,
Lj0g3v0197969, Lj0g3v0198179, Lj0g3v0198189, Lj0g3v0198329, Lj0g3v0198369, Lj0g3v0198379, Lj0g3v0198389, Lj0g3v0198409, Lj0g3v0198419, Lj0g3v0198469, Lj0g3v0198539, Lj0g3v0198569, Lj0g3v0198619, Lj0g3v0198629, Lj0g3v0198669, Lj0g3v0198719, Lj0g3v0198759, Lj0g3v0198799, Lj0g3v0198899, Lj0g3v0198909, Lj0g3v0198979, Lj0g3v0199149, Lj0g3v0199229, Lj0g3v0199379, Lj0g3v0199859,
Lj0g3v0199889, Lj0g3v0200029, Lj0g3v0200139, Lj0g3v0200249, Lj0g3v0200269, Lj0g3v0200299, Lj0g3v0200349, Lj0g3v0200399, Lj0g3v0200409, Lj0g3v0200439, Lj0g3v0200479, Lj0g3v0200549, Lj0g3v0200579, Lj0g3v0200589, Lj0g3v0200799, Lj0g3v0200809, Lj0g3v0200899, Lj0g3v0200989, Lj0g3v0201089, Lj0g3v0201119, Lj0g3v0201179, Lj0g3v0201519, Lj0g3v0201539, Lj0g3v0201669, Lj0g3v0201759,
Lj0g3v0201819, Lj0g3v0201829, Lj0g3v0201859, Lj0g3v0201979, Lj0g3v0202189, Lj0g3v0202269, Lj0g3v0202439, Lj0g3v0202449, Lj0g3v0202509, Lj0g3v0202529, Lj0g3v0202569, Lj0g3v0202589, Lj0g3v0202609, Lj0g3v0202669, Lj0g3v0202699, Lj0g3v0202709, Lj0g3v0202809, Lj0g3v0203089, Lj0g3v0203129, Lj0g3v0203169, Lj0g3v0203249, Lj0g3v0203259, Lj0g3v0203329, Lj0g3v0203339, Lj0g3v0203349,
Lj0g3v0203369, Lj0g3v0203379, Lj0g3v0203779, Lj0g3v0203859, Lj0g3v0203869, Lj0g3v0203899, Lj0g3v0203979, Lj0g3v0204039, Lj0g3v0204419, Lj0g3v0204519, Lj0g3v0204549, Lj0g3v0204609, Lj0g3v0204629, Lj0g3v0204709, Lj0g3v0204759, Lj0g3v0204869, Lj0g3v0204899, Lj0g3v0204939, Lj0g3v0204979, Lj0g3v0204999, Lj0g3v0205069, Lj0g3v0205079, Lj0g3v0205089, Lj0g3v0205099, Lj0g3v0205119,
Lj0g3v0205199, Lj0g3v0205469, Lj0g3v0205479, Lj0g3v0205539, Lj0g3v0205559, Lj0g3v0205599, Lj0g3v0205609, Lj0g3v0205619, Lj0g3v0205629, Lj0g3v0205639, Lj0g3v0205719, Lj0g3v0205799.4, Lj0g3v0205809, Lj0g3v0205869, Lj0g3v0205899, Lj0g3v0205909, Lj0g3v0205989, Lj0g3v0206029, Lj0g3v0206119, Lj0g3v0206179, Lj0g3v0206199, Lj0g3v0206249, Lj0g3v0206269, Lj0g3v0206309, Lj0g3v0206319,
Lj0g3v0206359, Lj0g3v0206369, Lj0g3v0206399, Lj0g3v0206459, Lj0g3v0206519, Lj0g3v0206569, Lj0g3v0206589, Lj0g3v0206649, Lj0g3v0206799, Lj0g3v0206899, Lj0g3v0206909, Lj0g3v0206949, Lj0g3v0206989, Lj0g3v0206999, Lj0g3v0207009, Lj0g3v0207039, Lj0g3v0207079, Lj0g3v0207149, Lj0g3v0207199, Lj0g3v0207279, Lj0g3v0207409, Lj0g3v0207439, Lj0g3v0207719, Lj0g3v0207759, Lj0g3v0207799,
Lj0g3v0207829, Lj0g3v0207839, Lj0g3v0207849, Lj0g3v0207909, Lj0g3v0207979, Lj0g3v0208039, Lj0g3v0208199, Lj0g3v0208309, Lj0g3v0208379, Lj0g3v0208439, Lj0g3v0208449, Lj0g3v0208489, Lj0g3v0208499, Lj0g3v0208719, Lj0g3v0209039, Lj0g3v0209049, Lj0g3v0209059, Lj0g3v0209139, Lj0g3v0209149, Lj0g3v0209169, Lj0g3v0209219, Lj0g3v0209249, Lj0g3v0209479, Lj0g3v0209559, Lj0g3v0209599,
Lj0g3v0209609, Lj0g3v0209619, Lj0g3v0209649, Lj0g3v0209699, Lj0g3v0209729, Lj0g3v0209839, Lj0g3v0209869, Lj0g3v0209919, Lj0g3v0209959, Lj0g3v0210079, Lj0g3v0210119, Lj0g3v0210159, Lj0g3v0210169, Lj0g3v0210239, Lj0g3v0210249, Lj0g3v0210379, Lj0g3v0210389, Lj0g3v0210419, Lj0g3v0210429, Lj0g3v0210509, Lj0g3v0210529, Lj0g3v0210649, Lj0g3v0210659, Lj0g3v0210669, Lj0g3v0210739,
Lj0g3v0210749, Lj0g3v0210819, Lj0g3v0210899, Lj0g3v0210909, Lj0g3v0210969, Lj0g3v0211179, Lj0g3v0211199, Lj0g3v0211269, Lj0g3v0211279, Lj0g3v0211339, Lj0g3v0211449, Lj0g3v0211469, Lj0g3v0211579, Lj0g3v0211609, Lj0g3v0211619, Lj0g3v0211659, Lj0g3v0211799, Lj0g3v0211829, Lj0g3v0212039, Lj0g3v0212049, Lj0g3v0212129, Lj0g3v0212179, Lj0g3v0212229, Lj0g3v0212279, Lj0g3v0212309,
Lj0g3v0212319, Lj0g3v0212449, Lj0g3v0212469, Lj0g3v0212479, Lj0g3v0212519, Lj0g3v0212599, Lj0g3v0212619, Lj0g3v0212909, Lj0g3v0212929, Lj0g3v0212939, Lj0g3v0213029, Lj0g3v0213039, Lj0g3v0213049, Lj0g3v0213109, Lj0g3v0213129, Lj0g3v0213199, Lj0g3v0213249, Lj0g3v0213289, Lj0g3v0213399, Lj0g3v0213479, Lj0g3v0213489, Lj0g3v0213659, Lj0g3v0213769, Lj0g3v0213779, Lj0g3v0213819,
Lj0g3v0213839, Lj0g3v0213849, Lj0g3v0214099, Lj0g3v0214129, Lj0g3v0214189, Lj0g3v0214199, Lj0g3v0214389, Lj0g3v0214539, Lj0g3v0214569, Lj0g3v0214579, Lj0g3v0214599, Lj0g3v0214649, Lj0g3v0214769, Lj0g3v0214859, Lj0g3v0214869, Lj0g3v0214929, Lj0g3v0214979, Lj0g3v0215009, Lj0g3v0215069, Lj0g3v0215089, Lj0g3v0215099, Lj0g3v0215159, Lj0g3v0215179, Lj0g3v0215249, Lj0g3v0215289,
Lj0g3v0215339, Lj0g3v0215389, Lj0g3v0215429, Lj0g3v0215449, Lj0g3v0215579, Lj0g3v0215619, Lj0g3v0215679, Lj0g3v0215809, Lj0g3v0216259, Lj0g3v0216269, Lj0g3v0216289, Lj0g3v0216329, Lj0g3v0216529, Lj0g3v0216559, Lj0g3v0216609, Lj0g3v0216699, Lj0g3v0216759, Lj0g3v0216779, Lj0g3v0216799, Lj0g3v0216859, Lj0g3v0216999, Lj0g3v0217039, Lj0g3v0217139, Lj0g3v0217299, Lj0g3v0217339,
Lj0g3v0217379, Lj0g3v0217389, Lj0g3v0217429, Lj0g3v0217439, Lj0g3v0217599, Lj0g3v0217709, Lj0g3v0217719, Lj0g3v0217949, Lj0g3v0217969, Lj0g3v0218029, Lj0g3v0218099, Lj0g3v0218109, Lj0g3v0218259, Lj0g3v0218289, Lj0g3v0218349, Lj0g3v0218389, Lj0g3v0218479, Lj0g3v0218489, Lj0g3v0218529, Lj0g3v0218549, Lj0g3v0218679, Lj0g3v0218829, Lj0g3v0218849, Lj0g3v0218939, Lj0g3v0218969,
Lj0g3v0219049, Lj0g3v0219139, Lj0g3v0219289, Lj0g3v0219449, Lj0g3v0219479, Lj0g3v0219519, Lj0g3v0219539, Lj0g3v0219639, Lj0g3v0219689, Lj0g3v0219769, Lj0g3v0219799, Lj0g3v0219809, Lj0g3v0219819, Lj0g3v0219849, Lj0g3v0220009, Lj0g3v0220059, Lj0g3v0220159, Lj0g3v0220169, Lj0g3v0220359, Lj0g3v0220439, Lj0g3v0220449, Lj0g3v0220719, Lj0g3v0220739, Lj0g3v0220749, Lj0g3v0220839,
Lj0g3v0220869, Lj0g3v0220879, Lj0g3v0220889, Lj0g3v0220939, Lj0g3v0221099, Lj0g3v0221129, Lj0g3v0221169, Lj0g3v0221309, Lj0g3v0221419, Lj0g3v0221429, Lj0g3v0221489, Lj0g3v0221499, Lj0g3v0221509, Lj0g3v0221529, Lj0g3v0221669, Lj0g3v0221839, Lj0g3v0221879, Lj0g3v0221919, Lj0g3v0222129, Lj0g3v0222139, Lj0g3v0222299, Lj0g3v0222479, Lj0g3v0222539, Lj0g3v0222579, Lj0g3v0222599,
Lj0g3v0222609, Lj0g3v0222659, Lj0g3v0222829, Lj0g3v0222849, Lj0g3v0222949, Lj0g3v0223009, Lj0g3v0223059, Lj0g3v0223069, Lj0g3v0223079, Lj0g3v0223099, Lj0g3v0223189, Lj0g3v0223309, Lj0g3v0223359, Lj0g3v0223369, Lj0g3v0223399, Lj0g3v0223449, Lj0g3v0223609, Lj0g3v0223749, Lj0g3v0223779, Lj0g3v0223899, Lj0g3v0224029, Lj0g3v0224039, Lj0g3v0224179, Lj0g3v0224209, Lj0g3v0224239,
Lj0g3v0224289, Lj0g3v0224309, Lj0g3v0224419, Lj0g3v0224479, Lj0g3v0224499, Lj0g3v0224549, Lj0g3v0225529, Lj0g3v0225559, Lj0g3v0225569, Lj0g3v0225579, Lj0g3v0225589, Lj0g3v0225599, Lj0g3v0225609, Lj0g3v0225639, Lj0g3v0225939, Lj0g3v0225959, Lj0g3v0226029, Lj0g3v0226079, Lj0g3v0226139, Lj0g3v0226199, Lj0g3v0226219, Lj0g3v0226249, Lj0g3v0226339, Lj0g3v0226409, Lj0g3v0226439,
Lj0g3v0226579, Lj0g3v0226629, Lj0g3v0226739, Lj0g3v0226809, Lj0g3v0226819, Lj0g3v0226859, Lj0g3v0226929, Lj0g3v0227079, Lj0g3v0227089, Lj0g3v0227109, Lj0g3v0227209, Lj0g3v0227249, Lj0g3v0227399, Lj0g3v0227409, Lj0g3v0227479, Lj0g3v0227539, Lj0g3v0227549, Lj0g3v0227609, Lj0g3v0227619, Lj0g3v0227639, Lj0g3v0227809, Lj0g3v0227829, Lj0g3v0227849, Lj0g3v0227919, Lj0g3v0227979,
Lj0g3v0228009, Lj0g3v0228039, Lj0g3v0228199, Lj0g3v0228349, Lj0g3v0228469, Lj0g3v0228489, Lj0g3v0228539, Lj0g3v0228609, Lj0g3v0228649, Lj0g3v0228719, Lj0g3v0228779, Lj0g3v0228809, Lj0g3v0228949, Lj0g3v0228969, Lj0g3v0229139, Lj0g3v0229149, Lj0g3v0229179, Lj0g3v0229279, Lj0g3v0229299, Lj0g3v0229369, Lj0g3v0229389, Lj0g3v0229509, Lj0g3v0229679, Lj0g3v0229699, Lj0g3v0229729,
Lj0g3v0229799, Lj0g3v0229909, Lj0g3v0229919, Lj0g3v0230179, Lj0g3v0230279, Lj0g3v0230289, Lj0g3v0230349, Lj0g3v0230359, Lj0g3v0230389, Lj0g3v0230459, Lj0g3v0230589, Lj0g3v0230659, Lj0g3v0230709, Lj0g3v0230719, Lj0g3v0230729, Lj0g3v0230739, Lj0g3v0230859, Lj0g3v0230959, Lj0g3v0231039, Lj0g3v0231099, Lj0g3v0231139, Lj0g3v0231169, Lj0g3v0231199, Lj0g3v0231229, Lj0g3v0231269,
Lj0g3v0231289, Lj0g3v0231299, Lj0g3v0231419, Lj0g3v0231559, Lj0g3v0231749, Lj0g3v0231769, Lj0g3v0231829, Lj0g3v0231849, Lj0g3v0231869, Lj0g3v0231889, Lj0g3v0231999, Lj0g3v0232079, Lj0g3v0232089, Lj0g3v0232099, Lj0g3v0232129, Lj0g3v0232319, Lj0g3v0232409, Lj0g3v0232469, Lj0g3v0232519, Lj0g3v0232539, Lj0g3v0232609, Lj0g3v0233329, Lj0g3v0233379, Lj0g3v0233389, Lj0g3v0233469,
Lj0g3v0233479, Lj0g3v0233549, Lj0g3v0233609, Lj0g3v0233619, Lj0g3v0233659, Lj0g3v0233759, Lj0g3v0233799, Lj0g3v0233879, Lj0g3v0233939, Lj0g3v0234009, Lj0g3v0234009.2, Lj0g3v0234029, Lj0g3v0234039, Lj0g3v0234059, Lj0g3v0234109, Lj0g3v0234169, Lj0g3v0234199, Lj0g3v0234279, Lj0g3v0234319, Lj0g3v0234329, Lj0g3v0234339, Lj0g3v0234359, Lj0g3v0234529, Lj0g3v0234649, Lj0g3v0234699

Regulon: Lj1g3v2608040 targets
